Galactose metabolism - Streptococcus gallolyticus UCN34
KEGG pathway sga00052
Organism: Streptococcus gallolyticus UCN34 (Prokaryotes > Bacteria > Bacilli > Streptococcus)
Projected from a reference pathway through KEGG orthologs, so not all of it need apply to this organism.
Class: Metabolism > Carbohydrate metabolism

Galactose degradation, Leloir pathway, galactose => alpha-D-glucose-1P (module M00632, complete in this genome):
(1) D-Galactose <=> alpha-D-Galactose (R10619, EC 5.1.3.3). Catalysed by aldose 1-epimerase: GALLO_0137.
(2) alpha-D-Galactose => alpha-D-Galactose 1-phosphate. ATP + alpha-D-Galactose <=> ADP + alpha-D-Galactose 1-phosphate (R01092, EC 2.7.1.6). Catalysed by galactokinase: galK (GALLO_0198).
(3) alpha-D-Galactose 1-phosphate + UDP-glucose <=> UDP-alpha-D-galactose + D-Glucose 1-phosphate. UDP-glucose + alpha-D-Galactose 1-phosphate <=> D-Glucose 1-phosphate + UDP-alpha-D-galactose (R00955, EC 2.7.7.12). Catalysed by UDPglucose--hexose-1-phosphate uridylyltransferase: galT (GALLO_0199).
(4) UDP-alpha-D-galactose <=> UDP-glucose. UDP-glucose <=> UDP-alpha-D-galactose (R00291, EC 5.1.3.2). Catalysed by UDP-glucose 4-epimerase: galE2 (GALLO_0200), galE (GALLO_0728), GALLO_1195.

Further reactions:
  D-Tagatose 6-phosphate <=> D-Tagatose 1,6-bisphosphate. D-Tagatose 6-phosphate + ATP <=> D-Tagatose 1,6-bisphosphate + ADP (R03236, EC 2.7.1.11, 2.7.1.144). Catalysed by 6-phosphofructokinase 1: pfkA (GALLO_0989); tagatose 6-phosphate kinase: GALLO_0179.
  D-Tagatose 1,6-bisphosphate <=> Glycerone phosphate + D-Glyceraldehyde 3-phosphate (R01069, EC 4.1.2.40). Catalysed by tagatose 1,6-diphosphate aldolase: GALLO_0180.
  D-Tagatose 6-phosphate <=> D-Tagatose 1,6-bisphosphate. CTP + D-Tagatose 6-phosphate <=> CDP + D-Tagatose 1,6-bisphosphate (R03237, EC 2.7.1.11). Catalysed by 6-phosphofructokinase 1: pfkA.
  D-Tagatose 6-phosphate <=> D-Tagatose 1,6-bisphosphate. UTP + D-Tagatose 6-phosphate <=> UDP + D-Tagatose 1,6-bisphosphate (R03238, EC 2.7.1.11). Catalysed by 6-phosphofructokinase 1: pfkA.
  D-Tagatose 6-phosphate <=> D-Tagatose 1,6-bisphosphate. ITP + D-Tagatose 6-phosphate <=> IDP + D-Tagatose 1,6-bisphosphate (R03239, EC 2.7.1.11). Catalysed by 6-phosphofructokinase 1: pfkA.
  Galactitol => Galactitol 1-phosphate. Galactitol + Protein N(pi)-phospho-L-histidine <=> Galactitol 1-phosphate + Protein histidine (R05570, EC 2.7.1.200). Catalysed by galactitol PTS system EIIA component: GALLO_1979; galactitol PTS system EIIB component: GALLO_1980; galactitol PTS system EIIC component: GALLO_1981.
  alpha-D-Glucose <=> alpha-D-Glucose 6-phosphate. ATP + alpha-D-Glucose <=> ADP + alpha-D-Glucose 6-phosphate (R01786, EC 2.7.1.2). Catalysed by glucokinase: glcK (GALLO_0594).
  Lactose => Lactose 6'-phosphate. Protein N(pi)-phospho-L-histidine + Lactose <=> Protein histidine + Lactose 6'-phosphate (R04393, EC 2.7.1.207). Catalysed by lactose PTS system EIIA component: GALLO_0187, GALLO_1047; lactose PTS system EIICB component: GALLO_0188, GALLO_1048.
  Lactose 6'-phosphate => D-Galactose 6-phosphate. Lactose 6'-phosphate + H2O <=> beta-D-Glucose + D-Galactose 6-phosphate (R03256, EC 3.2.1.85). Catalysed by 6-phospho-beta-galactosidase: GALLO_0186, GALLO_1049.
  D-Galactose 6-phosphate <=> D-Tagatose 6-phosphate (R03240, EC 5.3.1.26). Catalysed by galactose-6-phosphate isomerase: GALLO_0177, GALLO_0178.
  alpha-D-Galactosyl-(1->3)-1D-myo-inositol <=> D-Galactose + myo-Inositol. alpha-D-Galactosyl-(1->3)-1D-myo-inositol + H2O <=> myo-Inositol + D-Galactose (R01194, EC 3.2.1.22). Catalysed by alpha-galactosidase: GALLO_0167, GALLO_0191.
  Raffinose => Sucrose. Raffinose + H2O <=> D-Galactose + Sucrose (R01103, EC 3.2.1.22). Catalysed by alpha-galactosidase: GALLO_0167, GALLO_0191.
  Sucrose => D-Glucose + D-Fructose. Sucrose + H2O <=> D-Fructose + D-Glucose (R00801, EC 3.2.1.26). Catalysed by beta-fructofuranosidase: GALLO_1893.
  Raffinose => Melibiose. Raffinose + H2O <=> Melibiose + D-Fructose (R02410, EC 3.2.1.26). Catalysed by beta-fructofuranosidase: GALLO_1893.
  Melibiose => D-Galactose + D-Glucose. Melibiose + H2O <=> D-Galactose + D-Glucose (R01101, EC 3.2.1.22). Catalysed by alpha-galactosidase: GALLO_0167, GALLO_0191.
  Stachyose => D-Galactose + Raffinose. Stachyose + H2O <=> Raffinose + D-Galactose (R03634, EC 3.2.1.22). Catalysed by alpha-galactosidase: GALLO_0167, GALLO_0191.
  Stachyose => D-Gal alpha 1->6D-Gal alpha 1->6D-Glucose. Stachyose + H2O <=> D-Gal alpha 1->6D-Gal alpha 1->6D-Glucose + D-Fructose (R03635, EC 3.2.1.26). Catalysed by beta-fructofuranosidase: GALLO_1893.
  D-Gal alpha 1->6D-Gal alpha 1->6D-Glucose => Melibiose + D-Galactose. D-Gal alpha 1->6D-Gal alpha 1->6D-Glucose + H2O <=> D-Galactose + Melibiose (R05549, EC 3.2.1.22). Catalysed by alpha-galactosidase: GALLO_0167, GALLO_0191.
  D-Glucose 1-phosphate <=> UDP-glucose. UTP + D-Glucose 1-phosphate <=> Diphosphate + UDP-glucose (R00289, EC 2.7.7.9). Catalysed by UTP--glucose-1-phosphate uridylyltransferase: galU (GALLO_2093).
  D-Glucose 1-phosphate <=> alpha-D-Glucose 6-phosphate (R00959, EC 5.4.2.2). Catalysed by phosphoglucomutase: GALLO_1123.
  3-beta-D-Galactosyl-sn-glycerol <=> Glycerol + D-Galactose. 3-beta-D-Galactosyl-sn-glycerol + H2O <=> D-Galactose + Glycerol (R01104, EC 3.2.1.22). Catalysed by alpha-galactosidase: GALLO_0167, GALLO_0191.
  Epimelibiose <=> D-Mannose + D-Galactose. Epimelibiose + H2O <=> D-Mannose + D-Galactose (R01329, EC 3.2.1.22). Catalysed by alpha-galactosidase: GALLO_0167, GALLO_0191.
  Melibiitol <=> D-Sorbitol + D-Galactose. Melibiitol + H2O <=> D-Sorbitol + D-Galactose (R02926, EC 3.2.1.22). Catalysed by alpha-galactosidase: GALLO_0167, GALLO_0191.
  N-Acetyl-D-galactosamine => N-Acetyl-D-galactosamine 6-phosphate. N-Acetyl-D-galactosamine + Protein N(pi)-phospho-L-histidine <=> N-Acetyl-D-galactosamine 6-phosphate + Protein histidine (R08366, EC 2.7.1.-). Catalysed by N-acetylgalactosamine PTS system EIIA component: GALLO_0117.
  D-Galactosamine => D-Galactosamine 6-phosphate. D-Galactosamine + Protein N(pi)-phospho-L-histidine <=> D-Galactosamine 6-phosphate + Protein histidine (R08367, EC 2.7.1.-). Catalysed by N-acetylgalactosamine PTS system EIIA component: GALLO_0117.

Modules complete in this genome:
  Galactose degradation, Leloir pathway, galactose => alpha-D-glucose-1P (M00632)
  UDP-Gal biosynthesis, Gal => UDP-Gal (M00554)
